MapMan bin: External stimuli response > light > red/far red light > phytochrome-mediated agravitropism
Species: Oryza sativa Japonica Group
Database: MapMan bin assignment (MapMan store resource 541)
Identifier: 26.1.1.9
Parent bin: External stimuli response > light > red/far red light
Child terms with annotated genes: External stimuli response > light > red/far red light > phytochrome-mediated agravitropism > regulatory protein (GIL1) (1)

External stimuli response > light > red/far red light > phytochrome-mediated agravitropism > regulatory protein (GIL1) (1):
LOC4334633
